A KEGG organism pathway
Organism: Mariniflexile rhizosphaerae (Prokaryotes > Bacteria > Bacteroidota > Mariniflexile)
The steps and any description are KEGG's general ones. This genome's genes are matched to them by orthology.

## Reaction sequence 1 (genes listed for only part of it)
Step 1: Geranylgeranyl diphosphate => Prephytoene diphosphate. 2 Geranylgeranyl diphosphate <=> Diphosphate + Prephytoene diphosphate (R02065, EC 2.5.1.32). Catalysed by 15-cis-phytoene synthase: CJ739_2847.
Step 2: Prephytoene diphosphate => 15-cis-Phytoene. Prephytoene diphosphate <=> Diphosphate + 15-cis-Phytoene (R04218, EC 2.5.1.32). Catalysed by 15-cis-phytoene synthase: CJ739_2847.
Step 3: 15-cis-Phytoene => 15,9'-dicis-Phytofluene. Reaction R09653. No gene is listed for this step.
Step 4: 15,9'-dicis-Phytofluene => 9,15,9'-tricis-zeta-Carotene. Reaction R09654. No gene is listed for this step.
Step 5: 9,15,9'-tricis-zeta-Carotene => 9,9'-dicis-zeta-Carotene. Reaction R09655. No gene is listed for this step.
Step 6: 9,9'-dicis-zeta-Carotene => 7,9,9'-tricis-Neurosporene. Reaction R09656. No gene is listed for this step.
Step 7: 7,9,9'-tricis-Neurosporene => 7,9,7',9'-tetracis-Lycopene. Reaction R09658. No gene is listed for this step.
Step 8: 7,9,7',9'-tetracis-Lycopene => Lycopene. Reaction R07512. No gene is listed for this step.
Step 9: From the product of step 2: 15-cis-Phytoene => all-trans-Phytofluene. 15-cis-Phytoene + Acceptor <=> all-trans-Phytofluene + Reduced acceptor (R09692, EC 1.3.99.28, 1.3.99.29, 1.3.99.31). Catalysed by phytoene desaturase: CJ739_2848.
Step 10: all-trans-Phytofluene => all-trans-zeta-Carotene. all-trans-Phytofluene + Acceptor <=> all-trans-zeta-Carotene + Reduced acceptor (R04787, EC 1.3.99.28, 1.3.99.29, 1.3.99.31). Catalysed by phytoene desaturase: CJ739_2848.
Step 11: all-trans-zeta-Carotene => all-trans-Neurosporene. all-trans-zeta-Carotene + Reduced acceptor + Oxygen <=> all-trans-Neurosporene + 2 H2O + Acceptor (R04798, EC 1.3.99.26, 1.3.99.28, 1.3.99.31). Catalysed by phytoene desaturase: CJ739_2848.
Step 12: all-trans-Neurosporene => Lycopene. all-trans-Neurosporene + Reduced acceptor + Oxygen <=> Lycopene + Acceptor + 2 H2O (R04800, EC 1.3.99.26, 1.3.99.31). Catalysed by phytoene desaturase: CJ739_2848.

## Reaction sequence 2 (genes listed for only part of it)
Step 1: Lycopene => gamma-Carotene. Reaction R05341. No gene is listed for this step.
Step 2: gamma-Carotene => beta-Carotene. Reaction R03824. No gene is listed for this step.
Step 3: beta-Carotene => beta-Cryptoxanthin. beta-Carotene + 2 Reduced ferredoxin + H+ + Oxygen <=> beta-Cryptoxanthin + 2 Oxidized ferredoxin + H2O (R07558, EC 1.14.15.24). Catalysed by beta-carotene 3-hydroxylase: CJ739_2846.
Step 4: beta-Cryptoxanthin => Zeaxanthin. beta-Cryptoxanthin + 2 Reduced ferredoxin + H+ + Oxygen <=> Zeaxanthin + 2 Oxidized ferredoxin + H2O (R07559, EC 1.14.15.24). Catalysed by beta-carotene 3-hydroxylase: CJ739_2846.

## Further reactions
* alpha-Carotene => Zeinoxanthin. alpha-Carotene + 2 Reduced ferredoxin + H+ + Oxygen <=> Zeinoxanthin + 2 Oxidized ferredoxin + H2O (R07530, EC 1.14.15.24). Catalysed by beta-carotene 3-hydroxylase: CJ739_2846.
* Canthaxanthin => Phoenicoxanthin. Canthaxanthin + 2 Reduced ferredoxin + H+ + Oxygen <=> Phoenicoxanthin + 2 Oxidized ferredoxin + H2O (R07568, EC 1.14.15.24). Catalysed by beta-carotene 3-hydroxylase: CJ739_2846.
* Phoenicoxanthin => Astaxanthin. Phoenicoxanthin + 2 Reduced ferredoxin + H+ + Oxygen <=> Astaxanthin + 2 Oxidized ferredoxin + H2O (R07572, EC 1.14.15.24). Catalysed by beta-carotene 3-hydroxylase: CJ739_2846.
* Prephytoene diphosphate => 15-cis-Phytoene. Prephytoene diphosphate <=> all-trans-Phytoene + Diphosphate (R07270, EC 2.5.1.32). Catalysed by 15-cis-phytoene synthase: CJ739_2847.
* alpha-Cryptoxanthin => Lutein. alpha-Cryptoxanthin + 2 Reduced ferredoxin + H+ + Oxygen <=> Lutein + 2 Oxidized ferredoxin + H2O (R07851, EC 1.14.15.24). Catalysed by beta-carotene 3-hydroxylase: CJ739_2846.
* Echinenone => 3'-Hydroxyechinenone. Echinenone + 2 Reduced ferredoxin + H+ + Oxygen <=> 3'-Hydroxyechinenone + 2 Oxidized ferredoxin + H2O (R07561, EC 1.14.15.24). Catalysed by beta-carotene 3-hydroxylase: CJ739_2846.
* 3'-Hydroxyechinenone => Adonixanthin. 3'-Hydroxyechinenone + 2 Reduced ferredoxin + H+ + Oxygen <=> Adonixanthin + 2 Oxidized ferredoxin + H2O (R07569, EC 1.14.15.24). Catalysed by beta-carotene 3-hydroxylase: CJ739_2846.
* Echinenone => 3-Hydroxyechinenone. Echinenone + 2 Reduced ferredoxin + H+ + Oxygen <=> 3-Hydroxyechinenone + 2 Oxidized ferredoxin + H2O (R07562, EC 1.14.15.24). Catalysed by beta-carotene 3-hydroxylase: CJ739_2846.
* 3-Hydroxyechinenone => Adonixanthin. 3-Hydroxyechinenone + 2 Reduced ferredoxin + H+ + Oxygen <=> Adonixanthin + 2 Oxidized ferredoxin + H2O (R07570, EC 1.14.15.24). Catalysed by beta-carotene 3-hydroxylase: CJ739_2846.

The pathway described above: Carotenoid biosynthesis - Mariniflexile rhizosphaerae
KEGG pathway marf00906
Class: Metabolism > Metabolism of terpenoids and polyketides

## Modules complete in this genome
* Lycopene biosynthesis, geranylgeranyl-PP => lycopene (M00097)
